Phosphatidylethanolamine biosynthesis in Phytopseudomonas punonensis

Class: Phospholipid metabolism. Proteins placed by automatic annotation (unreviewed entries).

Sub-pathway: phosphatidylethanolamine from CDP-diacylglycerol
Step 2 of 2: phosphatidylserine decarboxylase (EC 4.1.1.65). Genes: psd (SAMN05216288_3360, A0A1M7HLL8)
  a 1,2-diacyl-sn-glycero-3-phospho-L-serine + H(+) = a 1,2-diacyl-sn-glycero-3-phosphoethanolamine + CO2 [RHEA:20828]
